Menaquinone biosynthesis in Phytomonospora endophytica

Class: Quinol/quinone metabolism. Proteins placed by automatic annotation (unreviewed entries).

Sub-pathway: menaquinol from 1,4-dihydroxy-2-naphthoate
Step 2 of 2: demethylmenaquinone methyltransferase (EC 2.1.1.163). Genes: menG (HNR73_004958, A0A841FM53)
  a 2-demethylmenaquinol + S-adenosyl-L-methionine = a menaquinol + S-adenosyl-L-homocysteine + H(+) [RHEA:42640]

Not placed at a step:
Member: futalosine hydrolase (EC 3.2.2.26). Genes: mqnB (HNR73_004863, A0A841FYE6)
  futalosine + H2O = dehypoxanthine futalosine + hypoxanthine [RHEA:25904]
Member: 1,4-dihydroxy-2-naphthoyl-CoA synthase (EC 4.1.3.36). Genes: menB (HNR73_006171, A0A841FX26)
  2-succinylbenzoyl-CoA + H(+) = 1,4-dihydroxy-2-naphthoyl-CoA + H2O [RHEA:26562]
Member: aminodeoxyfutalosine synthase (EC 2.5.1.120). Genes: mqnE (HNR73_005344, A0A841FUR1)
  3-[(1-carboxyvinyl)-oxy]benzoate + S-adenosyl-L-methionine + H2O = 6-amino-6-deoxyfutalosine + hydrogencarbonate + L-methionine + H(+) [RHEA:33075]
Member: cyclic dehypoxanthinyl futalosine synthase (EC 1.21.98.1). Genes: mqnC (HNR73_004955, A0A841FU56)
  dehypoxanthine futalosine + S-adenosyl-L-methionine = cyclic dehypoxanthinylfutalosinate + 5'-deoxyadenosine + L-methionine + H(+) [RHEA:33083]
Member: 5,8-dihydroxy-2-naphthoate synthase (EC 4.1.99.29). Genes: mqnD (HNR73_004862, A0A841FWY4)
  cyclic dehypoxanthinylfutalosinate = 1,4-dihydroxy-6-naphthoate + dihydroxyacetone [RHEA:33087]
Member: chorismate dehydratase (EC 4.2.1.151). Genes: mqnA (HNR73_005327, A0A841FJF2)
  chorismate = 3-[(1-carboxyvinyl)-oxy]benzoate + H2O [RHEA:40051]
Other members. Genes: HNR73_001321 (A0A841F8P5)
